Organism: Mus caroli. Proteins placed by automatic annotation (unreviewed entries).

Sub-pathway: glutathione from L-cysteine and L-glutamate
Step 1 of 2: glutamate--cysteine ligase (EC 6.3.2.2). Genes: Gclc (A0A6P5QAG6)
  L-cysteine + L-glutamate + ATP = gamma-L-glutamyl-L-cysteine + ADP + phosphate + H(+) [RHEA:13285]
Step 2 of 2: glutathione synthase (EC 6.3.2.3). Genes: Gss (A0A6P5P9N8)
  gamma-L-glutamyl-L-cysteine + glycine + ATP = glutathione + ADP + phosphate + H(+) [RHEA:13557]
  gamma-L-glutamyl-(2S)-2-aminobutanoate + glycine + ATP = ophthalmate + ADP + phosphate + H(+) [RHEA:72075]

Not placed at a step:
Other members. Genes: Gclm (A0A6P5PF70)

Pathway: glutathione biosynthesis (sulfur metabolism) in Mus caroli.
